Polycomb repressive complex - Plasmodium knowlesi
KEGG pathway pkn03083
Organism: Plasmodium knowlesi (Eukaryotes > Protists > Alveolates > Apicomplexans)
The steps and any description are KEGG's general ones. This genome's genes are matched to them by orthology.
Class: Genetic Information Processing > Chromosome

Genes
  PKNH_0203200 (7318575): chromatin assembly factor 1 protein WD40 domain, putative [K10752]
  PKNH_1271100 (7322500): chromatin assembly factor 1 subunit B, putative [K10752]
  PKNH_0419900 (7322659): chromatin assembly factor 1 P55 subunit, putative [K10752]
  PKNH_0411400 (7319244): RING zinc finger protein, putative [K10695; EC 2.3.2.27]
  PKNH_1303600 (7322784): ubiquitin-conjugating enzyme E2, putative [K06689; EC 2.3.2.23]
  PKNH_1104200 (7321476): suppressor of kinetochore protein 1, putative [K03094]
  PKNH_0211100 (7318678): ubiquitin carboxyl-terminal hydrolase, putative [K11838; EC 3.4.19.12]
  PKNH_0901300 (7320754): casein kinase II beta chain, putative [K03115]
  PKNH_1259000 (7322422): casein kinase II beta chain, putative [K03115]
  PKNH_0723600 (7319980): histone deacetylase 1, putative [K06067; EC 3.5.1.98]
